MapMan bin: Protein translocation > mitochondrion > inner mitochondrion membrane TIM translocation system > component Tim23
Species: Amborella trichopoda
Database: MapMan bin assignment (PLAZA 5.0)
Identifier: 23.2.3.5
Parent bin: Protein translocation > mitochondrion > inner mitochondrion membrane TIM translocation system

Genes assigned to this bin (3):
- ATR0177G035
- ATR0620G052
- ATR0820G086
